Glycosylphosphatidylinositol-anchor biosynthesis in Nothocercus nigrocapillus

Class: Glycolipid biosynthesis. Proteins placed by automatic annotation (unreviewed entries).

Member: phosphatidylinositol N-acetylglucosaminyltransferase (EC 2.4.1.198). Genes: Piga (NOTNIG_R13074, A0A851SVS9)
  a 1,2-diacyl-sn-glycero-3-phospho-(1D-myo-inositol) + UDP-N-acetyl-alpha-D-glucosamine = a 6-(N-acetyl-alpha-D-glucosaminyl)-1-(1,2-diacyl-sn-glycero-3-phospho)-1D-myo-inositol + UDP + H(+) [RHEA:14789]
Other members. Genes: Pigk (NOTNIG_R12689, A0A851SMY0), Pigh (NOTNIG_R05894, A0A851STB7), Pigc (NOTNIG_R07579, A0A851SYF9), Pigf (NOTNIG_R13358, A0A851SYX1), Pigp (NOTNIG_R11351, A0A851SZ77), Pigs (NOTNIG_R03191, A0A851T6C4), Pigg (NOTNIG_R00798, A0A851T6H0), Pigl (NOTNIG_R07484, A0A851TBB2), Pigo (NOTNIG_R06771, A0A851TCT9), Pigw (NOTNIG_R12029, A0A851TEU8), Pigu (NOTNIG_R09537, A0A851TJZ4), Pigv (NOTNIG_R06756, A0A851TLG6), Pigx (NOTNIG_R00430, A0A851TM80)
